Protein homeostasis > ubiquitin-proteasome system > ubiquitin-fold protein conjugation > ubiquitin conjugation (ubiquitylation) > ubiquitin-ligase E3 activities > RING-domain E3 ligase activities > RING-H2-class ligase activities > ubiquitin protein ligase (BRIZ)
Brassica napus, MapMan bin assignment (PLAZA 5.0)

Identifier: 19.2.2.1.4.3.3.4
Parent bin: Protein homeostasis > ubiquitin-proteasome system > ubiquitin-fold protein conjugation > ubiquitin conjugation (ubiquitylation) > ubiquitin-ligase E3 activities > RING-domain E3 ligase activities > RING-H2-class ligase activities

Genes assigned to this bin (4):
C03p63460, A02p23440, C02p37140, A06p29900
